# Two-component system - Breoghania sp. L-A4
KEGG pathway brn02020
Organism: Breoghania sp. L-A4 (Prokaryotes > Bacteria > Alphaproteobacteria > Breoghania)
Genes are placed on KEGG's reference pathway by orthology. The organism may not use every step.
Class: Environmental Information Processing > Signal transduction

Two-component signal transduction systems enable bacteria to sense, respond, and adapt to changes in their environment or in their intracellular state. Each two-component system consists of a sensor protein-histidine kinase (HK) and a response regulator (RR). In the prototypical two-component pathway, the sensor HK phosphorylates its own conserved His residue in response to a signal(s) in the environment. Subsequently, the phosphoryl group of HK is transferred onto a specific Asp residue on the RR. The activated RR can then effect changes in cellular physiology, often by regulating gene expression. Two-component pathways thus often enable cells to sense and respond to stimuli by inducing changes in transcription.

Interactions and regulation (reference wiring, genes placed by orthology):
* Orthophosphate is linked to D1F64_05550 [phoR] (relation type not given).
* D1F64_05550 [phoR] activates phoB by phosphorylation.
* phoB induces expression of D1F64_13190 [ALP].
* Potassium cation is linked to D1F64_17295 [envZ] (relation type not given).
* D1F64_17295 [envZ] activates D1F64_17290 [ompR] by phosphorylation.
* D1F64_12815 [tctE]/D1F64_21810 [tctE] activates D1F64_21815 [tctD] by phosphorylation.
* D1F64_21815 [tctD] induces expression of D1F64_12800 [tctA]/D1F64_14510 [tctA]/D1F64_17760 [tctA], D1F64_17755 [tctB] and D1F64_12805 [tctC] group (D1F64_12805 [tctC], D1F64_14520 [tctC], D1F64_17750 [tctC], D1F64_21820 [tctC]).
* D1F64_01190 [glnD] activates D1F64_13180 [glnB].
* D1F64_13180 [glnB] activates D1F64_12035 [glnL].
* Nitrogen is linked to D1F64_12035 [glnL] and D1F64_12045 [ntrY] (relation type not given).
* D1F64_12045 [ntrY] activates D1F64_12050 [ntrX] by phosphorylation.
* Succinate/(S)-Malate/L-Aspartate is linked to D1F64_20510 [dctB] (relation type not given).
* D1F64_20510 [dctB] activates D1F64_20505 [dctD] by phosphorylation.
* D1F64_02150 [chvG] activates D1F64_02155 [chvI] by phosphorylation.
* The complex of D1F64_01265 [mcp] group (D1F64_01265 [mcp], D1F64_01295 [mcp], D1F64_02795 [mcp], D1F64_02935 [mcp], D1F64_02940 [mcp], D1F64_02945 [mcp], D1F64_02950 [mcp], D1F64_03885 [mcp], D1F64_07045 [mcp], D1F64_07960 [mcp], D1F64_08835 [mcp], D1F64_09860 [mcp], D1F64_14630 [mcp], D1F64_15245 [mcp], D1F64_16260 [mcp], D1F64_19555 [mcp], D1F64_21050 [mcp], D1F64_22875 [mcp]) + D1F64_19220 [cheW] activates D1F64_04525 [cheY] group (D1F64_04525 [cheY], D1F64_05985 [cheY], D1F64_09910 [cheY], D1F64_19215 [cheY]) and D1F64_19210 [cheB] by phosphorylation.
* D1F64_19210 [cheB] inhibits D1F64_01265 [mcp] group by demethylation.
* D1F64_19205 [cheR] activates D1F64_01265 [mcp] group by methylation.
* D1F64_07525 [divJ] activates D1F64_13535 [pleD] and D1F64_13540 [divK] by phosphorylation.
* D1F64_13540 [divK] activates D1F64_08590 [pleC].
* D1F64_13540 [divK] indirectly inhibits D1F64_15670 [cckA].
* D1F64_15670 [cckA] activates D1F64_19230 [chpT] by phosphorylation.
* D1F64_19230 [chpT] inhibits D1F64_19920 [cpdR] by phosphorylation.
* D1F64_19230 [chpT] activates D1F64_19200 [ctrA] by phosphorylation.
* D1F64_08590 [pleC] activates D1F64_13535 [pleD] by phosphorylation.
* D1F64_13535 [pleD] is linked to 3',5'-Cyclic diGMP (relation type not given).
* Oxygen is linked to D1F64_05905 [fixL] (relation type not given).
* cis-11-Methyl-2-dodecenoic acid/12-Methyltetradecanoic acid is linked to D1F64_00320 [rpfC] (relation type not given).
* D1F64_00320 [rpfC] dissociates from D1F64_00325 [rpfF].
* D1F64_00580 [regA] induces expression of D1F64_01740 [CYC] group (D1F64_01740 [CYC], D1F64_04235 [CYC], D1F64_08790 [CYC], D1F64_14115 [CYC]), petA, D1F64_17410 [CYTB], D1F64_17405 [CYC1], ccoN, ccoO, D1F64_05950 [ccoQ], ccoP, D1F64_20390 [cydA] and cydB.

Genes:
* D1F64_05550: two-component sensor histidine kinase [K07636; EC 2.7.13.3]
* phoB (D1F64_05585): phosphate regulon transcriptional regulatory protein PhoB [K07657]
* D1F64_13190: alkaline phosphatase [K01077; EC 3.1.3.1]
* D1F64_00650: alkaline phosphatase [K01113; EC 3.1.3.1]
* D1F64_05555: phosphate ABC transporter substrate-binding protein [K02040]
* D1F64_05560: phosphonate ABC transporter substrate-binding protein [K02040]
* D1F64_17295: HAMP domain-containing protein [K07638; EC 2.7.13.3]
* D1F64_17290: response regulator [K07659]
* D1F64_07815: Do family serine endopeptidase [K04771; EC 3.4.21.107]
* D1F64_08795: hypothetical protein [K04771; EC 3.4.21.107]
* D1F64_16310: Do family serine endopeptidase [K04771; EC 3.4.21.107]
* D1F64_15790: flagellar protein [K02406]
* D1F64_15800: hypothetical protein [K02406]
* D1F64_15810: hypothetical protein [K02406]
* D1F64_18180: flagellin [K02406]
* D1F64_20005: flagellar motor protein PomA [K02556]
* D1F64_12815: sensor histidine kinase [K07649; EC 2.7.13.3]
* D1F64_21810: sensor histidine kinase [K07649; EC 2.7.13.3]
* D1F64_21815: DNA-binding response regulator [K07774]
* D1F64_12800: tricarboxylate transporter [K07793]
* D1F64_14510: tripartite tricarboxylate transporter permease [K07793]
* D1F64_17760: hypothetical protein [K07793]
* D1F64_17755: tripartite tricarboxylate transporter [K07794]
* D1F64_12805: tricarboxylate transporter [K07795]
* D1F64_14520: tripartite tricarboxylate transporter substrate binding protein [K07795]
* D1F64_17750: ABC transporter substrate-binding protein [K07795]
* D1F64_21820: tricarboxylate transporter [K07795]
* D1F64_18610: heme A synthase [K02259; EC 1.17.99.9]
* dnaA (D1F64_01510): chromosomal replication initiator protein DnaA [K02313]
* D1F64_02150: HAMP domain-containing protein [K14980; EC 2.7.13.3]
* D1F64_02155: DNA-binding response regulator [K14981]
* D1F64_00160: CoA ester lyase [K01644; EC 4.1.3.34]
* D1F64_18930: NADP-dependent malic enzyme [K00027; EC 1.1.1.38]
* D1F64_20215: fatty acid desaturase [K10255; EC 1.14.19.23, 1.14.19.45]
* D1F64_00965: Flp family type IVb pilin [K02651]
* D1F64_21115: Flp family type IVb pilin [K02651]
* cpaB (D1F64_02185): Flp pilus assembly protein CpaB [K02279]
* cpaB (D1F64_18420): Flp pilus assembly protein CpaB [K02279]
* D1F64_02205: CpaF family protein [K02283; EC 7.4.2.8]
* D1F64_02210: pilus assembly protein [K12510]
* D1F64_02215: type II secretion system F family protein [K12511]
* D1F64_01190: [protein-PII] uridylyltransferase [K00990; EC 2.7.7.59]
* D1F64_13180: P-II family nitrogen regulator [K04751]
* D1F64_12035: two-component sensor histidine kinase [K07708; EC 2.7.13.3]
* D1F64_02000: glutamine synthetase [K01915; EC 6.3.1.2]
* D1F64_03620: glutamine synthetase [K01915; EC 6.3.1.2]
* glnA (D1F64_13185): type I glutamate--ammonia ligase [K01915; EC 6.3.1.2]
* D1F64_18685: glutamine synthetase type III [K01915; EC 6.3.1.2]
* D1F64_12045: PAS domain-containing sensor histidine kinase [K13598; EC 2.7.13.3]
* D1F64_12050: sigma-54-dependent Fis family transcriptional regulator [K13599]
* D1F64_00775: acetyl-CoA C-acetyltransferase [K00626; EC 2.3.1.9]
* D1F64_03565: thiolase domain-containing protein [K00626; EC 2.3.1.9]
* D1F64_05850: acetyl-CoA C-acetyltransferase [K00626; EC 2.3.1.9]
* D1F64_08175: acetyl-CoA C-acyltransferase [K00626; EC 2.3.1.9]
* D1F64_22335: thiolase family protein [K00626; EC 2.3.1.9]
* D1F64_20510: sensor histidine kinase [K10125; EC 2.7.13.3]
* D1F64_20505: sigma-54-dependent Fis family transcriptional regulator [K10126]
* rpoN (D1F64_02575): RNA polymerase sigma-54 factor [K03092]
* D1F64_19205: protein-glutamate O-methyltransferase CheR [K00575; EC 2.1.1.80]
* D1F64_01265: HAMP domain-containing protein [K03406]
* D1F64_01295: HAMP domain-containing protein [K03406]
* D1F64_02795: chemotaxis protein [K03406]
* D1F64_02935: methyl-accepting chemotaxis protein [K03406]
* D1F64_02940: methyl-accepting chemotaxis protein [K03406]
* D1F64_02945: methyl-accepting chemotaxis protein [K03406]
* D1F64_02950: methyl-accepting chemotaxis protein [K03406]
* D1F64_03885: PAS domain S-box protein [K03406]
* D1F64_07045: HAMP domain-containing protein [K03406]
* D1F64_07960: methyl-accepting chemotaxis protein [K03406]
* D1F64_08835: methyl-accepting chemotaxis protein [K03406]
* D1F64_09860: chemotaxis protein [K03406]
* D1F64_14630: methyl-accepting chemotaxis protein [K03406]
* D1F64_15245: HAMP domain-containing protein [K03406]
* D1F64_16260: HAMP domain-containing protein [K03406]
* D1F64_19555: methyl-accepting chemotaxis protein [K03406]
* D1F64_21050: hypothetical protein [K03406]
* D1F64_22875: HAMP domain-containing protein [K03406]
* D1F64_19220: chemotaxis protein CheW [K03408]
* D1F64_04525: response regulator [K03413]
* D1F64_05985: response regulator [K03413]
* D1F64_09910: response regulator [K03413]
* D1F64_19215: response regulator [K03413]
* D1F64_19210: chemotaxis response regulator protein-glutamate methylesterase [K03412; EC 3.1.1.61, 3.5.1.44]
* D1F64_08590: sensor histidine kinase [K07716; EC 2.7.13.3]
* D1F64_13535: PleD family two-component system response regulator [K02488; EC 2.7.7.65]
* D1F64_07525: PAS domain-containing sensor histidine kinase [K11357; EC 2.7.13.3]
* D1F64_13540: response regulator [K11443]
* D1F64_15670: response regulator [K13587; EC 2.7.13.3]
* D1F64_19230: histidine phosphotransferase [K13588]
* D1F64_19200: DNA-binding response regulator [K13584]
* D1F64_19920: response regulator [K13589]
* D1F64_02005: twin-arginine translocation signal domain-containing protein [K11688]
* D1F64_03810: ABC transporter substrate-binding protein [K11688]
* D1F64_04075: C4-dicarboxylate ABC transporter substrate-binding protein [K11688]
* D1F64_04310: C4-dicarboxylate ABC transporter substrate-binding protein [K11688]
* D1F64_06025: C4-dicarboxylate ABC transporter [K11688]
* D1F64_06200: TRAP transporter substrate-binding protein [K11688]
* D1F64_06510: TRAP transporter substrate-binding protein [K11688]
* D1F64_06520: hypothetical protein [K11688]
* D1F64_08230: DctP family TRAP transporter solute-binding subunit [K11688]
* D1F64_08295: hypothetical protein [K11688]
* D1F64_10260: C4-dicarboxylate ABC transporter substrate-binding protein [K11688]
* D1F64_10330: C4-dicarboxylate ABC transporter substrate-binding protein [K11688]
* D1F64_12880: DctP family TRAP transporter solute-binding subunit [K11688]
* D1F64_16005: TRAP transporter substrate-binding protein [K11688]
* D1F64_16630: C4-dicarboxylate ABC transporter substrate-binding protein [K11688]
* D1F64_17085: TRAP transporter substrate-binding protein [K11688]
* D1F64_17820: ABC transporter substrate-binding protein [K11688]
* D1F64_17925: C4-dicarboxylate ABC transporter substrate-binding protein [K11688]
* D1F64_18135: TRAP transporter substrate-binding protein [K11688]
* D1F64_18250: TRAP transporter substrate-binding protein [K11688]
* D1F64_19265: hypothetical protein [K11688]
* D1F64_20120: TRAP transporter substrate-binding protein [K11688]
* D1F64_20500: DctP family TRAP transporter solute-binding subunit [K11688]
* D1F64_20765: DctP family TRAP transporter solute-binding subunit [K11688]
* D1F64_20820: hypothetical protein [K11688]
* D1F64_21930: hypothetical protein [K11688]
* D1F64_22020: C4-dicarboxylate ABC transporter substrate-binding protein [K11688]
* D1F64_22275: C4-dicarboxylate ABC transporter [K11688]
* D1F64_22835: ABC transporter substrate-binding protein [K11688]
* D1F64_02015: TRAP transporter small permease subunit [K11689]
* D1F64_03805: TRAP transporter small permease [K11689]
* D1F64_04080: TRAP transporter small permease [K11689]
* D1F64_04220: TRAP transporter small permease subunit [K11689]
* D1F64_04315: TRAP transporter small permease [K11689]
* D1F64_06205: TRAP transporter small permease [K11689]
* D1F64_06505: TRAP transporter small permease [K11689]
* D1F64_06525: TRAP transporter small permease [K11689]
* D1F64_08235: TRAP transporter small permease [K11689]
* D1F64_08300: TRAP transporter small permease [K11689]
* D1F64_10070: TRAP transporter small permease [K11689]
* D1F64_10325: TRAP transporter small permease [K11689]
* D1F64_12735: TRAP transporter small permease [K11689]
* D1F64_12875: TRAP transporter small permease subunit [K11689]
* D1F64_14470: TRAP transporter small permease [K11689]
* D1F64_16625: TRAP transporter small permease [K11689]
* D1F64_17080: TRAP transporter small permease subunit [K11689]
* D1F64_17825: TRAP transporter small permease [K11689]
* D1F64_17930: TRAP transporter small permease [K11689]
* D1F64_18130: TRAP transporter small permease [K11689]
* D1F64_18245: TRAP transporter small permease [K11689]
* D1F64_19260: TRAP transporter small permease [K11689]
* D1F64_20495: TRAP transporter small permease [K11689]
* D1F64_20760: TRAP transporter small permease subunit [K11689]
* D1F64_20825: TRAP transporter small permease [K11689]
* D1F64_21925: TRAP transporter small permease [K11689]
* D1F64_22025: TRAP transporter small permease [K11689]
* D1F64_22290: TRAP transporter small permease [K11689]
* D1F64_22830: TRAP transporter small permease [K11689]
* D1F64_02010: TRAP transporter large permease subunit [K11690]
* D1F64_03800: TRAP transporter large permease [K11690]
* D1F64_04215: TRAP transporter large permease subunit [K11690]
* D1F64_04320: TRAP transporter large permease [K11690]
* D1F64_06210: TRAP transporter large permease [K11690]
* D1F64_06500: TRAP transporter large permease subunit [K11690]
* D1F64_06530: TRAP transporter large permease [K11690]
* D1F64_08240: TRAP transporter large permease [K11690]
* D1F64_08305: TRAP transporter large permease [K11690]
* D1F64_10075: TRAP transporter large permease [K11690]
* D1F64_10255: TRAP transporter large permease subunit [K11690]
* D1F64_10320: TRAP transporter large permease [K11690]
* D1F64_12870: TRAP transporter large permease [K11690]
* D1F64_14465: TRAP transporter large permease subunit [K11690]
* D1F64_16620: TRAP transporter large permease subunit [K11690]
* D1F64_17075: TRAP transporter large permease [K11690]
* D1F64_17830: TRAP transporter large permease [K11690]
* D1F64_17935: TRAP transporter large permease [K11690]
* D1F64_18125: TRAP transporter large permease [K11690]
* D1F64_18240: TRAP transporter large permease [K11690]
* D1F64_19255: TRAP transporter large permease [K11690]
* D1F64_20100: TRAP transporter large permease subunit [K11690]
* D1F64_20490: TRAP transporter large permease [K11690]
* D1F64_20755: TRAP transporter large permease [K11690]
* D1F64_20830: TRAP transporter large permease [K11690]
* D1F64_21920: TRAP transporter large permease [K11690]
* D1F64_22030: TRAP transporter large permease [K11690]
* D1F64_22295: TRAP transporter permease [K11690]
* D1F64_22825: TRAP transporter large permease [K11690]
* D1F64_05905: PAS domain S-box protein [K14986; EC 2.7.13.3]
* D1F64_05920: transcriptional regulator [K15861]
* D1F64_17535: sigma-54-dependent Fis family transcriptional regulator [K10943]
* D1F64_00320: sensor histidine kinase [K10715; EC 2.7.13.3]
* D1F64_03945: Crp/Fnr family transcriptional regulator [K10914]
* D1F64_04405: Crp/Fnr family transcriptional regulator [K10914]
* D1F64_00325: enoyl-CoA hydratase [K13816]
* D1F64_19150: glutaminase [K01425; EC 3.5.1.2]
* D1F64_00580: DNA-binding response regulator [K15012]
* petA (D1F64_17415): ubiquinol-cytochrome c reductase iron-sulfur subunit [K00411; EC 7.1.1.8]
* D1F64_17410: cytochrome b [K00412]
* D1F64_17405: cytochrome c1 [K00413]
* D1F64_01740: cytochrome c family protein [K08738]
* D1F64_04235: cytochrome c family protein [K08738]
* D1F64_08790: hypothetical protein [K08738]
* D1F64_14115: histidine kinase [K08738]
* ccoN (D1F64_05940): cytochrome-c oxidase, cbb3-type subunit I [K00404; EC 7.1.1.9]
* ccoO (D1F64_05945): cytochrome-c oxidase, cbb3-type subunit II [K00405]
* D1F64_05950: cbb3-type cytochrome c oxidase subunit 3 [K00407]
* ccoP (D1F64_05955): cytochrome-c oxidase, cbb3-type subunit III [K00406]
* D1F64_20390: cytochrome ubiquinol oxidase subunit I [K00425; EC 7.1.1.7]
* cydB (D1F64_20395): cytochrome d ubiquinol oxidase subunit II [K00426; EC 7.1.1.7]
* D1F64_09645: type I secretion protein TolC [K12340]
* D1F64_10115: polysaccharide export protein [K01991]
* D1F64_14200: polysaccharide export protein [K01991]
* D1F64_14195: hypothetical protein [K16692; EC 2.7.10.3]
